Carbon fixation pathways in prokaryotes - Hippea maritima
KEGG pathway hmr00720
Organism: Hippea maritima (Prokaryotes > Bacteria > Campylobacterota > Hippea)
Projected from a reference pathway through KEGG orthologs, so not all of it need apply to this organism.
Class: Metabolism > Energy metabolism

Carbon fixation is an important pathway for autotrophs living in various environments. Plants and cyanobacteria fix CO2 as organic compounds using solar energy mainly by the reductive pentose phosphate cycle (also called Calvin cycle, Calvin-Benson cycle, or Calvin-Benson-Bassham cycle). There are, at least, five additional carbon fixation pathways known to exist in autotrophic bacteria and archaea, which differ in reducing compounds, energy source, and oxygen sensitivity of enzymes. (i) The reductive citric acid cycle (Arnon-Buchanan cycle) is found in microaerophiles and anaerobes, such as green sulfur bacteria. In one complete turn of this cycle, four molecules of CO2 are fixed by the enzymes that are sensitive to oxygen, resulting in the production of one molecule of oxaloacetate, which is itself an intermediate of the cycle. (ii) The reductive acetyl-CoA pathway (Wood-Ljungdahl pathway) is found in strictly anaerobic bacteria and archaea (Proteobacteria, Planctomycetes, Spirochaetes, and Euryarchaeota), some of which are methane-forming. A bifunctional enzyme, carbon monoxide dehydrogenase/acetyl-CoA synthase, catalyzes the reactions from CO2 to CO and from CO2 to a methyl group, and then to generate acetyl-CoA. (iii) The 3-hydroxypropionate bicycle is found in some green non-sulphur bacteria of the family Chloroflexaceae. In one complete turn of this bicycle, three molecules of bicarbonate are converted into one molecule of pyruvate. In addition, this bicycle provides the secondary benefit of useful intermediates for biosynthesis: acetyl-CoA, glyoxylate, and succinyl-CoA. (iv) The hydroxypropionate-hydroxybutyrate cycle is found in aerobic Crenarchaeota, Acidianus, Metallosphaera, and Sulfolobales. Some of the intermediates and the carboxylation reactions are the same as in the 3-hydroxypropionate bicycle. One complete turn of this cycle generates two molecules of acetyl-CoA, one of which is reutilized in the the cycle and the other is removed for cell material biosynthesis. (v) The dicarboxylate-hydroxybutyrate cycle was named after its intermediates: succinate (a kind of dicarboxylate) and hydroxybutyrate. This cycle has been found only in Ignicoccus hospitals, a strictly anaerobic hyperthermophilic archaea. Recent genome study suggests that this cycle may exist in Desulfurococcales (to which Ignicoccus belongs) and Thermoproteales (a taxon close to the origin of archaea). The first half of the cycle, from acetyl-CoA to succinate-CoA, corresponds to the reductive citric acid cycle and the latter half of the cycle, from succinate-CoA to two molecules of acetyl-CoA, corresponds to the hydroxypropionate-hydroxybutyrate cycle.

Reductive citrate cycle (Arnon-Buchanan cycle) (module M00173, partly present)
1. Acetyl-CoA => Pyruvate. 2 Reduced ferredoxin + Acetyl-CoA + CO2 + 2 H+ <=> 2 Oxidized ferredoxin + Pyruvate + CoA (R01196, EC 1.2.7.1, 1.2.7.11). Catalysed by pyruvate ferredoxin oxidoreductase alpha subunit: Hipma_0589; pyruvate ferredoxin oxidoreductase beta subunit: Hipma_0588; pyruvate ferredoxin oxidoreductase delta subunit: Hipma_0590; pyruvate ferredoxin oxidoreductase gamma subunit: Hipma_0591; 2-oxoglutarate/2-oxoacid ferredoxin oxidoreductase subunit alpha: Hipma_1532; 2-oxoglutarate/2-oxoacid ferredoxin oxidoreductase subunit beta: Hipma_1531; 2-oxoisovalerate/pyruvate ferredoxin oxidoreductase gamma subunit: Hipma_0796.
2. Pyruvate => Phosphoenolpyruvate. ATP + Pyruvate + H2O <=> AMP + Phosphoenolpyruvate + Orthophosphate (R00199, EC 2.7.9.2). Catalysed by pyruvate, water dikinase: Hipma_0076.
3. Phosphoenolpyruvate => Oxaloacetate. Reaction R00345. No gene is listed for this step.
Alternative to steps 2-3: Pyruvate => Oxaloacetate. ATP + Pyruvate + HCO3- <=> ADP + Orthophosphate + Oxaloacetate (R00344, EC 6.4.1.1). Catalysed by pyruvate carboxylase: Hipma_0131.
4. Oxaloacetate => (S)-Malate. (S)-Malate + NAD+ <=> Oxaloacetate + NADH + H+ (R00342, EC 1.1.1.37). Catalysed by malate dehydrogenase: Hipma_0134.
5. (S)-Malate <=> Fumarate. (S)-Malate <=> Fumarate + H2O (R01082, EC 4.2.1.2). Catalysed by fumarate hydratase subunit alpha: Hipma_0135; fumarate hydratase subunit beta: Hipma_0136.
6. Fumarate <=> Succinate. Quinone + Succinate <=> Hydroquinone + Fumarate (R02164, EC 1.3.5.1). Catalysed by succinate dehydrogenase flavoprotein subunit: Hipma_0139; succinate dehydrogenase iron-sulfur subunit: Hipma_0140; succinate dehydrogenase cytochrome b subunit: Hipma_0137; succinate dehydrogenase membrane anchor subunit: Hipma_0138.
7. Succinate => Succinyl-CoA. ATP + Succinate + CoA <=> ADP + Orthophosphate + Succinyl-CoA (R00405, EC 6.2.1.5). Catalysed by succinyl-CoA synthetase alpha subunit: Hipma_1409; succinyl-CoA synthetase beta subunit: Hipma_1410.
8. Succinyl-CoA => 2-Oxoglutarate. 2 Reduced ferredoxin + Succinyl-CoA + CO2 + 2 H+ <=> 2 Oxidized ferredoxin + 2-Oxoglutarate + CoA (R01197, EC 1.2.7.11, 1.2.7.3). Catalysed by 2-oxoglutarate/2-oxoacid ferredoxin oxidoreductase subunit alpha: Hipma_1532; 2-oxoglutarate/2-oxoacid ferredoxin oxidoreductase subunit beta: Hipma_1531; 2-oxoglutarate ferredoxin oxidoreductase subunit delta: Hipma_1533; 2-oxoglutarate ferredoxin oxidoreductase subunit gamma: Hipma_1530.
9. 2-Oxoglutarate => Isocitrate. Isocitrate + NADP+ <=> 2-Oxoglutarate + CO2 + NADPH + H+ (R00267, EC 1.1.1.42). Catalysed by isocitrate dehydrogenase: Hipma_1534.
10. Isocitrate => cis-Aconitate. Isocitrate <=> cis-Aconitate + H2O (R01900, EC 4.2.1.3). Catalysed by aconitate hydratase: Hipma_0218.
11. cis-Aconitate => Citrate. Citrate <=> cis-Aconitate + H2O (R01325, EC 4.2.1.3). Catalysed by aconitate hydratase: Hipma_0218.
12. Citrate => (3S)-Citryl-CoA. Reaction R01322. No gene is listed for this step.
13. (3S)-Citryl-CoA => Oxaloacetate + Acetyl-CoA. Reaction R00354. No gene is listed for this step.

Further reactions
Acetyl-CoA => Malonyl-CoA. ATP + Acetyl-CoA + HCO3- <=> ADP + Orthophosphate + Malonyl-CoA (R00742, EC 6.4.1.2). Catalysed by acetyl-CoA carboxylase, biotin carboxylase subunit: Hipma_0822, Hipma_0703; acetyl-CoA carboxylase carboxyl transferase subunit alpha: Hipma_0031; acetyl-CoA carboxylase carboxyl transferase subunit beta: Hipma_0518; acetyl-CoA carboxylase biotin carboxyl carrier protein: Hipma_0704.
(S)-Methylmalonyl-CoA => (R)-Methylmalonyl-CoA. (R)-Methylmalonyl-CoA <=> (S)-Methylmalonyl-CoA (R02765, EC 5.1.99.1). Catalysed by methylmalonyl-CoA/ethylmalonyl-CoA epimerase: Hipma_1053.
(R)-Methylmalonyl-CoA <=> Succinyl-CoA (R00833, EC 5.4.99.2). Catalysed by methylmalonyl-CoA mutase: Hipma_1056.
Acetoacetyl-CoA => Acetyl-CoA. 2 Acetyl-CoA <=> CoA + Acetoacetyl-CoA (R00238, EC 2.3.1.9). Catalysed by acetyl-CoA C-acetyltransferase: Hipma_1411.
CO2 => CO. CO + H2O + 2 Oxidized ferredoxin <=> CO2 + 2 Reduced ferredoxin + 2 H+ (R07157, EC 1.2.7.4). Catalysed by anaerobic carbon-monoxide dehydrogenase iron sulfur subunit: Hipma_1488.
10-Formyltetrahydrofolate => 5,10-Methenyltetrahydrofolate. 5,10-Methenyltetrahydrofolate + H2O <=> 10-Formyltetrahydrofolate + H+ (R01655, EC 3.5.4.9). Catalysed by methylenetetrahydrofolate dehydrogenase (NADP+) / methenyltetrahydrofolate cyclohydrolase: Hipma_0715.
5,10-Methenyltetrahydrofolate => 5,10-Methylenetetrahydrofolate. 5,10-Methylenetetrahydrofolate + NADP+ <=> 5,10-Methenyltetrahydrofolate + NADPH (R01220, EC 1.5.1.5). Catalysed by methylenetetrahydrofolate dehydrogenase (NADP+) / methenyltetrahydrofolate cyclohydrolase: Hipma_0715.
5,10-Methylenetetrahydrofolate => 5-Methyltetrahydrofolate. 5-Methyltetrahydrofolate + NAD+ <=> 5,10-Methylenetetrahydrofolate + NADH + H+ (R07168, EC 1.5.1.54). Catalysed by methylenetetrahydrofolate reductase (NADH): Hipma_1430.
Acetate => Acetyl-CoA. ATP + Acetate + CoA <=> AMP + Diphosphate + Acetyl-CoA (R00235, EC 6.2.1.1). Catalysed by acetyl-CoA synthetase: Hipma_0577, Hipma_1526, Hipma_1234.
